Organism: Campylobacter upsaliensis. Proteins placed by automatic annotation (unreviewed entries).

Sub-pathway: D-glyceraldehyde 3-phosphate and beta-D-fructose 6-phosphate from D-ribose 5-phosphate and D-xylulose 5-phosphate (non-oxidative stage)
Step 2 of 3: transaldolase (EC 2.2.1.2). Genes: tal (CT510_04725, A0A7U8B362)
  D-sedoheptulose 7-phosphate + D-glyceraldehyde 3-phosphate = D-erythrose 4-phosphate + beta-D-fructose 6-phosphate [RHEA:17053]

Pathway: pentose phosphate pathway (carbohydrate degradation) in Campylobacter upsaliensis.
